Tricarboxylic acid cycle in Tenacibaculum piscium

Class: Carbohydrate metabolism. Proteins placed by automatic annotation (unreviewed entries).

Sub-pathway: (S)-malate from fumarate
Step 1 of 1: fumarate hydratase (EC 4.2.1.2). Genes: fumC (TNO020_20185, A0A2H1YG89)
  (S)-malate = fumarate + H2O [RHEA:12460]

Sub-pathway: isocitrate from oxaloacetate
Step 1 of 2: citrate synthase (unknown stereospecificity) (EC 2.3.3.16); citrate (Si)-synthase (EC 2.3.3.1). Genes: gltA (TNO020_180159, A0A2H1YH37)
  oxaloacetate + acetyl-CoA + H2O = citrate + CoA + H(+) [RHEA:16845]
Step 2 of 2: aconitate hydratase (EC 4.2.1.3). Genes: TNO020_50092 (A0A2H1YJL1)
  citrate = D-threo-isocitrate [RHEA:10336]

Sub-pathway: succinate from succinyl-CoA (ligase route)
Step 1 of 1: succinate--CoA ligase (ADP-forming) (EC 6.2.1.5); succinate--CoA ligase (GDP-forming) (EC 6.2.1.4). Genes: sucC (TNO020_20089, A0A2H1YG08), sucD (TNO020_40060, A0A2H1YHH7)
  succinate + ATP + CoA = succinyl-CoA + ADP + phosphate [RHEA:17661]
  GTP + succinate + CoA = succinyl-CoA + GDP + phosphate [RHEA:22120]
